# Vasopressin-regulated water reabsorption - Loxodonta africana (African savanna elephant)
KEGG pathway lav04962
Organism: Loxodonta africana (African savanna elephant) (Eukaryotes > Animals > Mammals > Proboscidea)
Genes are placed on KEGG's reference pathway by orthology. The organism may not use every step.
Class: Organismal Systems > Excretory system

In the kidney, the antidiuretic hormone vasopressin (AVP) is a critical regulator of water homeostasis by controlling the water movement from lumen to the interstitium for water reabsorption and adjusting the urinary water excretion. In normal physiology, AVP is secreted into the circulation by the posterior pituitary gland, in response to an increase in serum osmolality or a decrease in effective circulating volume. When reaching the kidney, AVP binds to V2 receptors on the basolateral surface of the collecting duct epithelium, triggering a G-protein-linked signaling cascade, which leads to water channel aquaporin-2 (AQP2) vesicle insertion into the apical plasma membrane. This results in higher water permeability in the collecting duct and, driven by an osmotic gradient, pro-urinary water then passes the membrane through AQP2 and leaves the cell on the basolateral side via AQP3 and AQP4 water channels, which are constitutively expressed on the basolateral side of these cells. When isotonicity is restored, reduced blood AVP levels results in AQP2 internalization, leaving the apical membrane watertight again.

Interactions and regulation (reference wiring, genes placed by orthology)
* Key: -> activation, -| inhibition, => induced expression, =| repressed expression, --- binding, -+- dissociation, ..> indirect effect, -/- lost interaction, ... state change.
* VAMP2 --- STX4
* AVP -> AVPR2
* AVPR2 -> 100655206 [GNAS]/100669226 [GNAS]
* 100655206 [GNAS]/100669226 [GNAS] -> ADCY6/ADCY3/ADCY9
* ADCY6/ADCY3/ADCY9 -> 3',5'-Cyclic AMP
* 3',5'-Cyclic AMP -> PRKACB/PRKACA
* PRKACB/PRKACA -> ARHGDIB/ARHGDIA/ARHGDIG; CREB1 group (CREB1, CREB3L1, CREB3L2, CREB3L3, CREB3L4, CREB3, CREB5)

Genes
* ADCY6 (100653532): adenylate cyclase type 6 isoform X1 [K08046; EC 4.6.1.1]
* CREB3L1 (100653565): cyclic AMP-responsive element-binding protein 3-like protein 1 [K09048]
* ARHGDIB (100654098): rho GDP-dissociation inhibitor 2 [K12462]
* DCTN2 (100655036): dynactin subunit 2 isoform X2 [K10424]
* 100655206: guanine nucleotide-binding protein G(s) subunit alpha isoform X1 [K04632]
* DCTN1 (100656316): LOW QUALITY PROTEIN: dynactin subunit 1 [K04648]
* PRKACB (100656966): cAMP-dependent protein kinase catalytic subunit beta isoform X1 [K04345; EC 2.7.11.11]
* DYNC2H1 (100656983): LOW QUALITY PROTEIN: cytoplasmic dynein 2 heavy chain 1 [K10414]
* 100657546: dynein light chain 1, cytoplasmic-like [K10418]
* NSF (100659266): vesicle-fusing ATPase [K06027; EC 3.6.4.6]
* DYNC1LI2 (100659457): cytoplasmic dynein 1 light intermediate chain 2 isoform X1 [K10416]
* DYNLL2 (100660499): dynein light chain 2, cytoplasmic [K10418]
* DYNC2LI1 (100661369): cytoplasmic dynein 2 light intermediate chain 1 isoform X1 [K10417]
* STX4 (100662887): syntaxin-4 isoform X2 [K13502]
* ADCY9 (100663448): LOW QUALITY PROTEIN: adenylate cyclase type 9 [K08049; EC 4.6.1.1]
* RAB11B (100664220): ras-related protein Rab-11B [K07905]
* DYNC1I2 (100664711): cytoplasmic dynein 1 intermediate chain 2 isoform X3 [K10415]
* DYNC1LI1 (100665421): cytoplasmic dynein 1 light intermediate chain 1 [K10416]
* CREB3L2 (100666211): cyclic AMP-responsive element-binding protein 3-like protein 2 [K09048]
* AVP (100667788): arginine vasopressin [K05242]
* RAB5B (100668413): ras-related protein Rab-5B [K07888]
* RAB5C (100669020): ras-related protein Rab-5C [K07889]
* 100669226: neuroendocrine secretory protein 55-like [K04632]
* CREB3L3 (100670574): cyclic AMP-responsive element-binding protein 3-like protein 3 [K09048]
* DCTN6 (100670622): dynactin subunit 6 [K10428]
* DYNC1H1 (100670700): cytoplasmic dynein 1 heavy chain 1 [K10413]
* DCTN5 (100671785): dynactin subunit 5 [K10427]
* VAMP2 (100672461): vesicle-associated membrane protein 2 isoform X1 [K13504]
* DCTN4 (100673543): dynactin subunit 4 [K10426]
* DYNC1I1 (100673565): cytoplasmic dynein 1 intermediate chain 1 isoform X1 [K10415]
* CREB3L4 (100673694): cyclic AMP-responsive element-binding protein 3-like protein 4 [K09048]
* PRKACA (100674245): cAMP-dependent protein kinase catalytic subunit alpha [K04345; EC 2.7.11.11]
* ADCY3 (100674724): adenylate cyclase type 3 [K08043; EC 4.6.1.1]
* CREB5 (100675079): cyclic AMP-responsive element-binding protein 5 isoform X1 [K09047]
* CREB1 (100675162): cyclic AMP-responsive element-binding protein 1 isoform X1 [K05870]
* RAB11A (100676260): ras-related protein Rab-11A [K07904]
* ARHGDIA (100676447): rho GDP-dissociation inhibitor 1 [K12462]
* AQP4 (100676682): aquaporin-4 isoform X1 [K09866]
* AQP3 (100676691): aquaporin-3 [K09876]
* RAB5A (100676912): ras-related protein Rab-5A [K07887]
* ARHGDIG (100677099): rho GDP-dissociation inhibitor 3 [K12462]
* AVPR2 (100677315): vasopressin V2 receptor [K04228]
* CREB3 (100677344): cyclic AMP-responsive element-binding protein 3 isoform X1 [K09048]

Compounds on the reference map, across all species
H2O; 3',5'-Cyclic AMP

Related pathways
* Endocytosis; Tight junction
